Slc30a7
Organism: Rattus norvegicus (translated from human by orthology)
Evidence: text mining, prediction, high-throughput screens or automatic expansion of pathway diagrams; not curated as such by hand
Identifier: Q5BJM8
Protein name: Zinc transporter 7

Text-mined or predicted regulation:
1. Transcription factors without a cited paper, each regulates transcription of Slc30a7: A0A8I5ZMQ8, Foxa1, Foxp1, Hnf4a [PAZAR, DoRothEA confidence D]; Runx1 [ARACNe-GTEx, PAZAR, DoRothEA confidence D]